One subsystem of Path2Models BMID000000141114, a genome-scale metabolic model of Cyanothece sp. (strain PCC 7424): 8 reactions and 7 genes.
The model assigns no subsystems; reactions are grouped by the KEGG pathway of their KEGG reaction, so a group may be only a fragment of its pathway. Arrows are two-way because the pipeline did not curate directions.

1. Hydrogen selenide:NADP+ oxidoreductase, EC 1.8.1.2, 1.8.1.9
   2 H(+) + 3 H2O + 3 NADP(+) + hydrogen selenide <=> 5 H(+) + selenous acid + 3 NADPH  (intracellular)
   Genes: PCC7424_3812

2. R09367
   H(+) + selenous acid + 4 glutathione <=> glutathione disulfide(2-) + 3 H2O + selenodiglutathione(2-)  (intracellular)

3. L-selenocysteine selenide-lyase (L-alanine-forming), EC 4.4.1.16
   H(+) + L-alanine zwitterion + an oxidized electron acceptor + hydrogen selenide <=> AH2 + L-selenocysteine zwitterion  (intracellular)
   Genes: PCC7424_4732 or MetaCyc_GJP7_4784_MONOMER

4. ATP:selenate adenylyltransferase, EC 2.7.7.4
   2 H(+) + selenic acid + ATP <=> 2 H(+) + diphosphate(3-) + adenosine 5'-phosphoselenate  (intracellular)
   Genes: PCC7424_0758 or MetaCyc_GJP7_764_MONOMER

5. Selenomethionine:tRNAMet ligase (AMP-forming), EC 6.1.1.10
   diphosphate(3-) + AMP + Sem-tRNA(Met) <=> L-selenomethionine + ATP + tRNA(Met)  (intracellular)
   Genes: PCC7424_0095

6. 5-methyltetrahydropteroyltri-L-glutamate:L-selenohomocysteine Se-methyltransferase, EC 2.1.1.13, 2.1.1.14
   5 H(+) + L-selenomethionine + tetrahydropteroyltri-L-glutamate(4-) <=> 5 H(+) + selenohomocysteine + 5-methyltetrahydropteroyltri-L-glutamate(4-)  (intracellular)
   Genes: PCC7424_3230

7. Se-methyl-L-selenocysteine methaneselenol-lyase (deaminating; pyruvate-forming), EC 4.4.1.16
   H2O + Se-methyl-L-selenocysteine zwitterion <=> NH4(+) + pyruvate + methylselenol  (intracellular)
   Genes: PCC7424_4732

8. methaneselenol:NADP+ oxidoreductase, EC 1.8.1.9
   2 H2O + 2 NADP(+) + methylselenol <=> 2 H(+) + Methylselenic acid + 2 NADPH  (intracellular)
   Genes: PCC7424_3812

Genes: PCC7424_3812, PCC7424_0095, PCC7424_4732, MetaCyc_GJP7_4784_MONOMER, PCC7424_0758, MetaCyc_GJP7_764_MONOMER, PCC7424_3230

Subsystem: Selenocompound metabolism